One subsystem of 83262.18 (emmamglass/ProbioticsAndWomensHealth), a genome-scale metabolic model of Mycobacteroides immunogenum: 4 reactions and 10 genes.
The model file names no subsystems; reactions are grouped by the subsystem or pathway that their identifiers have in BiGG, VMH, KEGG or MetaCyc, so a group may be only a fragment of its pathway.
Identifiers like miz:BAB75_17090 are KEGG genes, often of other species, which seem to stand in for this genome's matching genes.

1. Beta-D-Glucosyl-2-Coumarinate Glucohydrolase, EC 3.2.1.21
   beta-D-Glucosyl-2-coumarinate + H2O ⇌ beta-D-Glucose + 2-Coumarinate  (cytosol)
   Genes: miz:BAB75_17090 or mfol:DXT68_14260

2. phenylacrylic acid decarboxylase, EC 4.1.1.-
   4-Coumarate + H+ → 4-Vinylphenol + CO2  (cytosol)
   Genes: miz:BAB75_13910 or miz:BAB75_20615 or miz:BAB75_13985 or miz:BAB75_13980

3. rxn02415, EC 4.1.1.-
   Caffeate + H+ → 3,4-Dihydroxystyrene + CO2  (cytosol)
   Genes: miz:BAB75_13910 or miz:BAB75_20615 or miz:BAB75_13985 or miz:BAB75_13980

4. S-Adenosyl-L-Methionine:Caffeoyl-Coa 3-O-Methyltransferase, EC 2.1.1.104
   5-Hydroxyferuloyl-CoA + S-Adenosyl-L-methionine ⇌ Sinapoyl-CoA + S-Adenosyl-homocysteine + H+  (cytosol)
   Genes: mhd:Marky_1547 or rca:Rcas_1933 or nid:NPIRD3C_1475 or kit:CFP65_2063

Genes: miz:BAB75_17090, mfol:DXT68_14260, miz:BAB75_13910, miz:BAB75_20615, miz:BAB75_13985, miz:BAB75_13980, mhd:Marky_1547, rca:Rcas_1933, nid:NPIRD3C_1475, kit:CFP65_2063

Subsystem: Phenylpropanoid biosynthesis